Amino acids and related molecules in Caldanaerobius polysaccharolyticus DSM 13641
Subsystem of EMBL GEMs Caldanaerobius polysaccharolyticus DSM 13641, a genome-scale metabolic model of Caldanaerobius polysaccharolyticus DSM 13641. It holds 4 reactions and 3 genes.
The model file names no subsystems; reactions are grouped by the subsystem or pathway that their identifiers have in BiGG, VMH, KEGG or MetaCyc, so a group may be only a fragment of its pathway.

- (R)-2,3-Dihydroxy-3-methylpentanoate → H2O + R 2 Oxo 3 methylpentanoate in the cytosol. Dihydroxy acid dehydratase  2 3 dihydroxy 3 methylpentanoate, encoded by WP_026487030.1.
- H2O + L-Isoleucine + NAD+ ⇌ H+ + NADH + Ammonium + R 2 Oxo 3 methylpentanoate in the cytosol. Isoleucine dehydrogenase (EC 1.4.1.20, 1.4.1.9), no gene assigned.
- H+ + H2O + 1-(5-Phosphoribosyl)-AMP → 1-(5-Phosphoribosyl)-5-[(5-phosphoribosylamino)methylideneamino]imidazole-4-carboxamide in the cytosol. Phosphoribosyl AMP cyclohydrolase (EC 3.5.4.19), encoded by WP_084295254.1.
- L-Cysteine + H2O → H+ + Hydrogen sulfide + Ammonium + Pyruvate in the cytosol. Tryptophanase  L cysteine (EC 4.4.1.1, 4.4.1.28, 4.4.1.8), encoded by WP_026486072.1.